Organism: Petunia axillaris
Source: MapMan bin assignment (PLAZA 5.0)

Genes assigned to this bin (11):
Peaxi162Scf00271g00056, Peaxi162Scf00013g00094, Peaxi162Scf00304g00108, Peaxi162Scf00129g01528, Peaxi162Scf00255g00091, Peaxi162Scf00232g00417, Peaxi162Scf00089g00152, Peaxi162Scf00102g00813, Peaxi162Scf00260g00056, Peaxi162Scf00015g00065, Peaxi162Scf00700g00422

MapMan bin: Lipid metabolism > lipid droplet-associated activities > lipid droplet structural protein (OLEOSIN/OLO)
Identifier: 5.9.2
Parent bin: Lipid metabolism > lipid droplet-associated activities
